PHAs Metabolism in Herbaspirillum seropedicae Z67
Subsystem of EMBL GEMs Herbaspirillum seropedicae Z67, a genome-scale metabolic model of Herbaspirillum seropedicae Z67. It holds 24 reactions and 2 genes.
The model file names no subsystems; reactions are grouped by the subsystem or pathway that their identifiers have in BiGG, VMH, KEGG or MetaCyc, so a group may be only a fragment of its pathway.

1. 3 Hydroxyacyl ACPCoA Transacylase
   (R)-3-Hydroxydecanoyl-[acyl-carrier protein] + CoA ⇌ Acyl carrier protein + (R)-Hydroxydecanoyl-CoA  (cytosol)

2. 3 Hydroxyacyl ACPCoA Transacylase
   (R)-3-Hydroxydodecanoyl-[acyl-carrier protein] + CoA ⇌ Acyl carrier protein + (R)-3-Hydroxydodecanoyl-CoA  (cytosol)

3. 3 Hydroxyacyl ACPCoA Transacylase
   (R)-3-Hydroxytetradecanoyl-[acyl-carrier protein] + CoA ⇌ Acyl carrier protein + (R)-3-hydroxytetradecanoyl-coa  (cytosol)

4. 3 Hydroxyacyl ACPCoA Transacylase
   (R)-3-Hydroxyhexanoyl-[acyl-carrier protein] + CoA ⇌ Acyl carrier protein + (R)-Hydroxyhexanoyl-CoA  (cytosol)

5. 3 Hydroxyacyl ACPCoA Transacylase
   (R)-3-Hydroxyoctanoyl-[acyl-carrier protein] + CoA ⇌ Acyl carrier protein + (R)-Hydroxyoctanoyl-CoA  (cytosol)

6. PHAPC80
   (R)-Hydroxyoctanoyl-CoA + Medium-chain length Polyhydroxyalkanoate growing. → CoA + C8:0-Medium-chain length Polyhydroxyalkanoate.  (cytosol)
   Genes: ACP92_RS15005 [WP_041310942_1]

7. DPHAPC80
   CoA + C8:0-Medium-chain length Polyhydroxyalkanoate. → (R)-Hydroxyoctanoyl-CoA + Medium-chain length Polyhydroxyalkanoate growing.  (cytosol)

8. 3R  3 Hydroxyacyl CoANADP oxidoreductase, EC 1.1.1.36
   3-Oxooctanoyl-CoA + H+ + NADPH ⇌ NADP+ + (R)-Hydroxyoctanoyl-CoA  (cytosol)
   Genes: fabG [WP_013233924_1]

9. PHAPC100
   (R)-Hydroxydecanoyl-CoA + Medium-chain length Polyhydroxyalkanoate growing. → CoA + C10:0-Medium-chain length Polyhydroxyalkanoate.  (cytosol)
   Genes: ACP92_RS15005 [WP_041310942_1]

10. DPHAPC100
   CoA + C10:0-Medium-chain length Polyhydroxyalkanoate. → (R)-Hydroxydecanoyl-CoA + Medium-chain length Polyhydroxyalkanoate growing.  (cytosol)

11. 3R  3 Hydroxyacyl CoANADP oxidoreductase, EC 1.1.1.36
   3-Oxodecanoyl-CoA + H+ + NADPH ⇌ NADP+ + (R)-Hydroxydecanoyl-CoA  (cytosol)
   Genes: fabG [WP_013233924_1]

12. PHAPC120
   (R)-3-Hydroxydodecanoyl-CoA + Medium-chain length Polyhydroxyalkanoate growing. → CoA + C12:0-Medium-chain length Polyhydroxyalkanoate.  (cytosol)
   Genes: ACP92_RS15005 [WP_041310942_1]

13. DPHAPC120
   CoA + C12:0-Medium-chain length Polyhydroxyalkanoate. → (R)-3-Hydroxydodecanoyl-CoA + Medium-chain length Polyhydroxyalkanoate growing.  (cytosol)

14. R  Hydroxyacyl CoANADP oxidoreductase
   3-Oxododecanoyl-CoA + H+ + NADPH ⇌ NADP+ + (R)-3-Hydroxydodecanoyl-CoA  (cytosol)
   Genes: fabG [WP_013233924_1]

15. PHAPC121
   (R)-Hydroxydodecanoyl-5-en-CoA + Medium-chain length Polyhydroxyalkanoate growing. → CoA + C12:1-Medium-chain length Polyhydroxyalkanoate.  (cytosol)
   Genes: ACP92_RS15005 [WP_041310942_1]

16. DPHAPC121
   CoA + C12:1-Medium-chain length Polyhydroxyalkanoate. → (R)-Hydroxydodecanoyl-5-en-CoA + Medium-chain length Polyhydroxyalkanoate growing.  (cytosol)

17. PHAPC140
   (R)-3-hydroxytetradecanoyl-coa + Medium-chain length Polyhydroxyalkanoate growing. → CoA + C14:0-Medium-chain length Polyhydroxyalkanoate.  (cytosol)
   Genes: ACP92_RS15005 [WP_041310942_1]

18. DPHAPC140
   CoA + C14:0-Medium-chain length Polyhydroxyalkanoate. → (R)-3-hydroxytetradecanoyl-coa + Medium-chain length Polyhydroxyalkanoate growing.  (cytosol)

19. 3R  3 Hydroxyacyl CoANADP oxidoreductase, EC 1.1.1.36
   3-Oxotetradecanoyl-CoA + H+ + NADPH ⇌ NADP+ + (R)-3-hydroxytetradecanoyl-coa  (cytosol)
   Genes: fabG [WP_013233924_1]

20. PHAPC141
   (R)-3-hydroxy-cis-myristol-7-eoyl-CoA + Medium-chain length Polyhydroxyalkanoate growing. → CoA + C14:1-Medium-chain length Polyhydroxyalkanoate.  (cytosol)
   Genes: ACP92_RS15005 [WP_041310942_1]

21. DPHAPC141
   CoA + C14:1-Medium-chain length Polyhydroxyalkanoate. → (R)-3-hydroxy-cis-myristol-7-eoyl-CoA + Medium-chain length Polyhydroxyalkanoate growing.  (cytosol)

22. PHAPC60
   (R)-Hydroxyhexanoyl-CoA + Medium-chain length Polyhydroxyalkanoate growing. → CoA + C6:0-Medium-chain length Polyhydroxyalkanoate  (cytosol)
   Genes: ACP92_RS15005 [WP_041310942_1]

23. DPHAPC60
   CoA + C6:0-Medium-chain length Polyhydroxyalkanoate → (R)-Hydroxyhexanoyl-CoA + Medium-chain length Polyhydroxyalkanoate growing.  (cytosol)

24. 3R  3 Hydroxyacyl CoANADP oxidoreductase, EC 1.1.1.36
   3-Oxohexanoyl-CoA + H+ + NADPH ⇌ NADP+ + (R)-Hydroxyhexanoyl-CoA  (cytosol)
   Genes: fabG [WP_013233924_1]